PRPP biosynthesis I

Organism: Prunus persica
Source: Plant Reactome R-PPE-1119278

Inferred computationally, by protein orthology, from the curated rice pathway; names of forms and residue numbers follow that pathway's proteins.

Parent pathway: Nucleotide metabolism

Steps:

Step 1: ribose-phosphate diphosphokinase
Inputs: ATP + R5P
Outputs: AMP + PRPP
Compartment: cytosol
Catalyst: ribose phosphate diphosphokinase, ribose phosphate diphosphokinase activity (EC 2.7.6.1)
Where:
  R5P = D-ribofuranose 5-phosphate(2-)
  PRPP = 5-O-phosphonato-alpha-D-ribofuranosyl diphosphate(5-)
  ribose phosphate diphosphokinase = any of LOC18789382, LOC18785092, LOC18784097

Participating genes (3): LOC18784097, LOC18785092, LOC18789382